Lipoprotein biosynthesis (signal peptide cleavage) in Algoriphagus antarcticus

Class: Protein modification. Proteins placed by automatic annotation (unreviewed entries).

Other members. Genes: lspA (C8N25_112117, A0A3E0DSB3)
